Flp/Tad pili in Desulfobacter BMAN-1

Genome GCA_028768525.1 (Thermodesulfobacteriota); 10 of 12 orthologous groups present.

- CpaA, Flp/Tad pilus assembly peptidase CpaA/TadV (COG4960): HUN04_14840 (WDP90901.1, 171 aa)
- CpaB, Flp/Tad pilus assembly protein CpaB/RcpC (COG3745): HUN04_14850 (WDP90903.1, 367 aa)
- CpaC, Flp/Tad pilus assembly secretin CpaC/RcpA (COG4964): HUN04_14855 (WDP90904.1, 480 aa)
- CpaE, Flp/Tad pilus assembly ATPase CpaE/TadZ, contains N-terminal REC/TadZ_N domain (COG4963): HUN04_14860 (WDP90905.1, 386 aa)
- CpaF, Flp/Tad pilus assembly ATPase CpaF/TadA (COG4962): HUN04_14865 (WDP90906.1, 448 aa)
- Flp, Flp/Tad pilus pilin protein Flp (COG3847): HUN04_14835 (WDP90900.1, 69 aa)
- TadB, Flp/Tad pilus assembly platform protein TadB (COG4965): HUN04_14870 (WDP90907.1, 315 aa)
- TadC, Flp/Tad pilus assembly platform protein TadC (COG2064): HUN04_14875 (WDP90908.1, 306 aa)
- TadD, Flp/Tad pilus assembly pilotin TadD, contains TPR repeats (COG5010): HUN04_08575 (WDP89761.1, 950 aa), HUN04_10830 (WDP90169.1, 780 aa), HUN04_13915 (WDP90732.1, 776 aa), HUN04_14880 (WDP90909.1, 313 aa), HUN04_21130 (WDP92086.1, 223 aa)
- TadE, Flp/Tad pilus assembly protein TadE/TadG (TadG includes C-terminal von Willebrand factor A (vWFA) domain) (COG4961): HUN04_14845 (WDP90902.1, 152 aa)
Not found in this genome: RcpB (COG6008), TadF (COG6007)
